One subsystem of EMBL GEMs Prosthecobacter debontii ATCC 700200, a genome-scale metabolic model of Prosthecobacter debontii ATCC 700200: 27 reactions and 18 genes.
The model file names no subsystems; reactions are grouped by the subsystem or pathway that their identifiers have in BiGG, VMH, KEGG or MetaCyc, so a group may be only a fragment of its pathway.

- ATP [cytosol] + H2O [cytosol] + L-alanine-D-glutamate-meso-2,6-diaminoheptanedioate-D-alanine [periplasm] => L-alanine-D-glutamate-meso-2,6-diaminoheptanedioate-D-alanine [cytosol] + ADP [cytosol] + H+ [cytosol] + Phosphate [cytosol]. Tetrapeptide (LalaDgluMdapDala) transport via ABC system (periplasm), encoded by (WP_078811702.1 and WP_078811820.1 and WP_078811821.1 and WP_078811824.1 and WP_078814116.1) or (WP_078811702.1 and WP_078811821.1 and WP_078811824.1 and WP_078814116.1 and WP_078815818.1).
- L-alanine-D-glutamate-meso-2,6-diaminoheptanedioate-D-alanine + ATP + UDP-N-acetylmuramate => ADP + H+ + Phosphate + UDP-N-acetylmuramoyl-L-alanyl-D-gamma-glutamyl-meso-2,6-diaminopimelate-D-alanine in the cytosol. UDP-N-acetylmuramate:L-alanyl-gamma-D-glutamyl-meso-diaminopimelate-D-alanine ligase, encoded by WP_078813049.1.
- H2O + UDP-N-acetylmuramoyl-L-alanyl-D-gamma-glutamyl-meso-2,6-diaminopimelate-D-alanine => D-Alanine + UDP-N-acetylmuramoyl-L-alanyl-D-gamma-glutamyl-meso-2,6-diaminopimelate in the cytosol. UDP-N-acetylmuramoyl-L-alanyl-D-gamma-glutamyl-meso-2,6-diaminopimelate-D-alanine L,D-carboxypeptidase, no gene assigned.
- H2O + Two disacharide linked murein units, pentapeptide crosslinked tetrapeptide (A2pm->D-ala) (middle of chain) => Two linked disacharide pentapeptide and tetrapeptide murein units (uncrosslinked, middle of chain) in the periplasm. Murein D,D-endopeptidase (murein5px4p) (periplasm), encoded by WP_078812110.1.
- H2O + Three disacharide linked murein units (tetrapeptide crosslinked tetrapeptide (A2pm->D-ala) & tetrapeptide corsslinked tetrapeptide (A2pm->D-ala)) (middle of chain) => Three disacharide linked murein units (tetrapeptide crosslinked tetrapeptide (A2pm->D-ala), one uncrosslinked tetrapaptide) (middle of chain) in the periplasm. Murein D,D-endopeptidase (murein4px4px4p) (periplasm), encoded by WP_078812110.1.
- Three disacharide linked murein units (tetrapeptide crosslinked tetrapeptide (A2pm->D-ala), one uncrosslinked tetrapaptide) (middle of chain) => N-Acetyl-D-glucosamine(anhydrous)N-Acetylmuramyl-tetrapeptide + Two disacharide linked murein units, tetrapeptide corsslinked tetrapeptide (A2pm->D-ala) (middle of chain) in the periplasm. Murein lytic transglycosylase (murein4px4p4p) (periplasm), no gene assigned.
- N-Acetyl-D-glucosamine(anhydrous)N-Acetylmuramyl-tetrapeptide [periplasm] + H+ [periplasm] => N-Acetyl-D-glucosamine(anhydrous)N-Acetylmuramyl-tetrapeptide [cytosol] + H+ [cytosol]. GlcNAc-anhMurNAc tetrapeptide transport in via proton symport (periplasm), no gene assigned.
- N-Acetyl-D-glucosamine(anhydrous)N-Acetylmuramyl-tetrapeptide + H2O => L-alanine-D-glutamate-meso-2,6-diaminoheptanedioate-D-alanine + N-Acetyl-D-glucosamine(anhydrous)N-Acetylmuramic acid in the cytosol. N-Acetyl-D-glucosamine(anhydrous)N-Acetylmuramyl-tetrapeptide amidase, encoded by WP_078812767.1 or WP_078815460.1.
- N-Acetyl-D-glucosamine(anhydrous)N-Acetylmuramic acid + H2O => N-Acetyl-D-glucosamine + 1,6-anhydrous-N-Acetylmuramate in the cytosol. N-Acetyl-D-glucosamine(anhydrous)N-Acetylmuramyl beta -1,4-N-acetylglucosaminidase, encoded by WP_078816071.1.
- N-Acetyl-D-glucosamine + ATP => N-Acetyl-D-glucosamine 6-phosphate + ADP + H+ in the cytosol. N-acetylglucosamine kinase (EC 2.7.1.59), no gene assigned.
- 1,6-anhydrous-N-Acetylmuramate + ATP + H2O => N-acetylmuramate 6-phosphate + ADP + H+ in the cytosol. 1,6-anhydrous-N-Acetylmuramate kinase, no gene assigned.
- N-Acetyl-D-glucosamine(anhydrous)N-Acetylmuramyl-tetrapeptide + H2O => D-Alanine + N-Acetyl-D-glucosamine(anhydrous)N-Acetylmuramyl-tripeptide in the cytosol. N-Acetyl-D-glucosamine(anhydrous)N-Acetylmuramyl-tetrapeptide L,D-carboxypeptidase, no gene assigned.
- N-Acetyl-D-glucosamine(anhydrous)N-Acetylmuramyl-tripeptide + H2O => L-alanine-D-glutamate-meso-2,6-diaminoheptanedioate + N-Acetyl-D-glucosamine(anhydrous)N-Acetylmuramic acid in the cytosol. N-Acetyl-D-glucosamine(anhydrous)N-Acetylmuramyl-tripeptide amidase, encoded by WP_078812767.1 or WP_078815460.1.
- L-alanine-D-glutamate-meso-2,6-diaminoheptanedioate + H2O => Meso-2,6-Diaminoheptanedioate + L-alanine-D-glutamate in the cytosol. L-alanyl-gamma-D-glutamyl-meso-diaminopimelate hydrolase, encoded by WP_078813746.1.
- L-alanine-D-glutamate <=> L-alanine-L-glutamate in the cytosol. L-alanyl-gamma-glutamate epimerase (EC 5.1.1.20), encoded by WP_078813819.1.
- L-alanine-L-glutamate + H2O => L-Alanine + L-Glutamate in the cytosol. L-alanyl-gamma-L-glutamate peptidase (EC 3.4.13.18), no gene assigned.
- L-alanine-D-glutamate-meso-2,6-diaminoheptanedioate + ATP + UDP-N-acetylmuramate => ADP + H+ + Phosphate + UDP-N-acetylmuramoyl-L-alanyl-D-gamma-glutamyl-meso-2,6-diaminopimelate in the cytosol. UDP-N-acetylmuramate:L-alanyl-gamma-D-glutamyl-meso-diaminopimelate ligase, encoded by WP_078813049.1.
- N-Acetyl-D-glucosamine(anhydrous)N-Acetylmuramyl-tripeptide + H2O => N-Acetyl-D-glucosamine + 1,6-anhydrous-N-Acetylmuramyl-tripeptide in the cytosol. N-Acetyl-D-glucosamine(anhydrous)N-Acetylmuramyl-tripeptide beta -1,4-N-acetylglucosaminidase, encoded by WP_078816071.1.
- 1,6-anhydrous-N-Acetylmuramyl-tripeptide + H2O => L-alanine-D-glutamate-meso-2,6-diaminoheptanedioate + 1,6-anhydrous-N-Acetylmuramate in the cytosol. Anhydrous-N-Acetylmuramyl-tripeptide amidase, encoded by WP_078812767.1 or WP_078815460.1.
- N-Acetyl-D-glucosamine(anhydrous)N-Acetylmuramyl-tetrapeptide + H2O => N-Acetyl-D-glucosamine + 1,6-anhydrous-N-Acetylmuramyl-tetrapeptide in the cytosol. N-Acetyl-D-glucosamine(anhydrous)N-Acetylmuramyl-tetrapeptide beta -1,4-N-acetylglucosaminidase, encoded by WP_078816071.1.
- 1,6-anhydrous-N-Acetylmuramyl-tetrapeptide + H2O => L-alanine-D-glutamate-meso-2,6-diaminoheptanedioate-D-alanine + 1,6-anhydrous-N-Acetylmuramate in the cytosol. Anhydrous-N-Acetylmuramyl-tetrapeptide amidase, encoded by WP_078812767.1 or WP_078815460.1.
- H2O + Two disacharide linked murein units, tetrapeptide corsslinked tetrapeptide (A2pm->D-ala) (middle of chain) => Two linked disacharide tetrapeptide murein units (uncrosslinked, middle of chain) in the periplasm. Murein D,D-endopeptidase (murein4px4p) (periplasm), encoded by WP_078812110.1.
- Two linked disacharide tetrapeptide murein units (uncrosslinked, middle of chain) => 2 N-Acetyl-D-glucosamine(anhydrous)N-Acetylmuramyl-tetrapeptide in the periplasm. Murein lytic transglycosylase (murein4p4p) (periplasm), no gene assigned.
- H2O + Two disacharide linked murein units, pentapeptide corsslinked tripeptide (A2pm->A2pm) (middle of chain) => Two linked disacharide pentapeptide and tripeptide murein units (uncrosslinked, middle of chain) in the periplasm. Murein L,D-endopeptidase (murein5px3p) (periplasm), encoded by WP_078813469.1 or WP_078813510.1 or WP_078814026.1 or WP_078815533.1.
- Two linked disacharide tetrapeptide and tripeptide murein units (uncrosslinked, middle of chain) => N-Acetyl-D-glucosamine(anhydrous)N-Acetylmuramyl-tripeptide + N-Acetyl-D-glucosamine(anhydrous)N-Acetylmuramyl-tetrapeptide in the periplasm. Murein lytic transglycosylase (murein4p3p) (periplasm), no gene assigned.
- N-Acetyl-D-glucosamine(anhydrous)N-Acetylmuramyl-tripeptide + H2O => L-alanine-D-glutamate-meso-2,6-diaminoheptanedioate + N-Acetyl-D-glucosamine(anhydrous)N-Acetylmuramic acid in the periplasm. N-Acetyl-D-glucosamine(anhydrous)N-Acetylmuramyl-tripeptide amidase (periplasm), encoded by WP_078812767.1 or WP_078814771.1 or WP_078815460.1.
- ATP [cytosol] + H2O [cytosol] + L-alanine-D-glutamate-meso-2,6-diaminoheptanedioate [periplasm] => L-alanine-D-glutamate-meso-2,6-diaminoheptanedioate [cytosol] + ADP [cytosol] + H+ [cytosol] + Phosphate [cytosol]. Tripeptide (LalaDgluMdap) transport via ABC system (periplasm), no gene assigned.

Genes: WP_078811702.1, WP_078811820.1, WP_078811821.1, WP_078811824.1, WP_078814116.1, WP_078815818.1, WP_078812767.1, WP_078815460.1, WP_078814771.1, WP_078816071.1, WP_078813819.1, WP_078813746.1, WP_078812110.1, WP_078813469.1, WP_078813510.1, WP_078814026.1, WP_078815533.1, WP_078813049.1

Subsystem: Murein Recycling